Chorismate biosynthesis in Streptomyces triticiradicis

Class: Metabolic intermediate biosynthesis. Proteins placed by automatic annotation (unreviewed entries).

Sub-pathway: chorismate from D-erythrose 4-phosphate and phosphoenolpyruvate
Step 1 of 7: 3-deoxy-7-phosphoheptulonate synthase (EC 2.5.1.54). Genes: F8144_14365 (A0A7J5DH93)
  D-erythrose 4-phosphate + phosphoenolpyruvate + H2O = 7-phospho-2-dehydro-3-deoxy-D-arabino-heptonate + phosphate [RHEA:14717]
Step 2 of 7: 3-dehydroquinate synthase (EC 4.2.3.4). Genes: aroB (F8144_07670, A0A7J5DLA2)
  7-phospho-2-dehydro-3-deoxy-D-arabino-heptonate = 3-dehydroquinate + phosphate [RHEA:21968]
Step 3 of 7: 3-dehydroquinate dehydratase (EC 4.2.1.10). Genes: aroQ (F8144_38200, A0A7J5D441)
  3-dehydroquinate = 3-dehydroshikimate + H2O [RHEA:21096]
Step 5 of 7: shikimate kinase (EC 2.7.1.71). Genes: aroK (F8144_07665, A0A7J5DLN9)
  shikimate + ATP = 3-phosphoshikimate + ADP + H(+) [RHEA:13121]
Step 6 of 7: 3-phosphoshikimate 1-carboxyvinyltransferase (EC 2.5.1.19). Genes: aroA (F8144_40090, A0A7J5D348), aroA (F8144_31295, A0A7J5D8E1)
  3-phosphoshikimate + phosphoenolpyruvate = 5-O-(1-carboxyvinyl)-3-phosphoshikimate + phosphate [RHEA:21256]
Step 7 of 7: chorismate synthase (EC 4.2.3.5). Genes: aroC (F8144_07660, A0A7J5DL98)
  5-O-(1-carboxyvinyl)-3-phosphoshikimate = chorismate + phosphate [RHEA:21020]
